Pyruvate metabolism in Paraclostridium bifermentans MHMC 14
Subsystem of AGORA2 Paraclostridium bifermentans MHMC 14, a genome-scale metabolic model of Paraclostridium bifermentans MHMC 14, version 2.01. It holds 18 reactions and 22 genes.
Reactions are grouped by the subsystem they have in other AGORA2 strains.

- Aminoacetaldehyde + H2O + NAD+ <-> Glycine + 2 H+ + NADH in the cytoplasm. aldehyde dehydrogenase (aminoacetaldehyde, nad[c]) (EC 1.2.1.3), encoded by Paraclostridium_bifermentans_MHMC_14__.RAST.CDS.3017.
- Acetaldehyde + CoA + NAD+ <-> Acetyl-CoA + H+ + NADH in the cytoplasm. acetaldehyde dehydrogenase (acetylating) (EC 1.2.1.10), encoded by Paraclostridium_bifermentans_MHMC_14__.RAST.CDS.1594 or Paraclostridium_bifermentans_MHMC_14__.RAST.CDS.452 or Paraclostridium_bifermentans_MHMC_14__.RAST.CDS.531.
- Acetyl-CoA + Carboxybiotin-carboxyl-carrier protein -> Holocarboxylase (biotin covalent bound to Lys residue of apoC) + Malonyl-CoA in the cytoplasm. Acetyl-CoA:carbon-dioxide ligase (ADP-forming) (EC 6.4.1.2), encoded by (Paraclostridium_bifermentans_MHMC_14__.RAST.CDS.1295 or Paraclostridium_bifermentans_MHMC_14__.RAST.CDS.1737) and (Paraclostridium_bifermentans_MHMC_14__.RAST.CDS.1296 or Paraclostridium_bifermentans_MHMC_14__.RAST.CDS.1737).
- Acetyl-CoA + CO2 + Reduced ferredoxin <-> CoA + Oxidized ferredoxin + H+ + Pyruvate in the cytoplasm. Pyruvate-flavodoxin oxidoreductase (EC 1.2.7.-) (EC 1.2.7.1), encoded by Paraclostridium_bifermentans_MHMC_14__.RAST.CDS.2097 or Paraclostridium_bifermentans_MHMC_14__.RAST.CDS.2521.
- D-lactate + NAD+ <-> H+ + NADH + Pyruvate in the cytoplasm. D-Lactate Dehydrogenase (EC 1.1.1.28), encoded by Paraclostridium_bifermentans_MHMC_14__.RAST.CDS.2890.
- CoA + Pyruvate -> Acetyl-CoA + Formate in the cytoplasm. pyruvate formate lyase (EC 2.3.1.54), encoded by Paraclostridium_bifermentans_MHMC_14__.RAST.CDS.1085 or Paraclostridium_bifermentans_MHMC_14__.RAST.CDS.57 or Paraclostridium_bifermentans_MHMC_14__.RAST.CDS.1086 or Paraclostridium_bifermentans_MHMC_14__.RAST.CDS.56.
- Acetyl-CoA + phosphate <-> Acetyl phosphate + CoA in the cytoplasm. phosphotransacetylase (EC 2.3.1.8), no gene assigned.
- Acetate + ATP <-> Acetyl phosphate + ADP in the cytoplasm. acetate kinase (EC 2.7.2.1), encoded by Paraclostridium_bifermentans_MHMC_14__.RAST.CDS.2185.
- D-Glyceraldehyde + H+ + NADH <-> Glycerol + NAD+ in the cytoplasm. alcohol dehydrogenase (glycerol) (EC 1.1.1.1), encoded by Paraclostridium_bifermentans_MHMC_14__.RAST.CDS.452 or Paraclostridium_bifermentans_MHMC_14__.RAST.CDS.819 or Paraclostridium_bifermentans_MHMC_14__.RAST.CDS.531.
- butanol + NAD+ <-> Butanal + H+ + NADH in the cytoplasm. alcohol dehydrogenase (butanol) (EC 1.1.1.-), encoded by unknown gene and (Paraclostridium_bifermentans_MHMC_14__.RAST.CDS.1240 or Paraclostridium_bifermentans_MHMC_14__.RAST.CDS.1936).
- 2 Ferricytochrome c + D-lactate -> 2 Ferrocytochrome C + 2 H+ + Pyruvate in the cytoplasm. D-Lactate dehydrogenase irreversible (EC 1.1.2.4, 1.1.2.5), encoded by Paraclostridium_bifermentans_MHMC_14__.RAST.CDS.2890.
- D-lactate + Ubiquinone-8 -> Pyruvate + Ubiquinol-8 in the cytoplasm. D-lactate dehydrogenase (EC 1.1.2.4), encoded by Paraclostridium_bifermentans_MHMC_14__.RAST.CDS.2890.
- 2 Ferricytochrome c + L-lactate -> 2 Ferrocytochrome C + 2 H+ + Pyruvate in the cytoplasm. L-Lactate dehydrogenase, irreversible, encoded by Paraclostridium_bifermentans_MHMC_14__.RAST.CDS.3407.
- L-lactate + Ubiquinone-8 -> Pyruvate + Ubiquinol-8 in the cytoplasm. L-Lactate dehydrogenase (ubiquinone) (EC 1.1.2.3), encoded by Paraclostridium_bifermentans_MHMC_14__.RAST.CDS.3407.
- L-lactate + Menaquinone 8 -> Menaquinol 8 + Pyruvate in the cytoplasm. L-Lactate dehydrogenase (menaquinone) (EC 1.1.2.3), encoded by Paraclostridium_bifermentans_MHMC_14__.RAST.CDS.3407.
- L-malate + NADP+ -> CO2 + NADPH + Pyruvate in the cytoplasm. Malic Enzyme (NADP) (EC 1.1.1.40), encoded by Paraclostridium_bifermentans_MHMC_14__.RAST.CDS.1247.
- Dihydroxyacetone phosphate -> methylglyoxal + phosphate in the cytoplasm. Methylglyoxal Synthase (EC 4.2.3.3), encoded by Paraclostridium_bifermentans_MHMC_14__.RAST.CDS.2548.
- Reduced glutathione + methylglyoxal -> (R)-S-lactoylglutathionate(1-) in the cytoplasm. Lactoylglutathione Lyase (EC 4.4.1.5), encoded by Paraclostridium_bifermentans_MHMC_14__.RAST.CDS.1213.

Genes: Paraclostridium_bifermentans_MHMC_14__.RAST.CDS.3017, Paraclostridium_bifermentans_MHMC_14__.RAST.CDS.1594, Paraclostridium_bifermentans_MHMC_14__.RAST.CDS.452, Paraclostridium_bifermentans_MHMC_14__.RAST.CDS.531, Paraclostridium_bifermentans_MHMC_14__.RAST.CDS.1295, Paraclostridium_bifermentans_MHMC_14__.RAST.CDS.1737, Paraclostridium_bifermentans_MHMC_14__.RAST.CDS.1296, Paraclostridium_bifermentans_MHMC_14__.RAST.CDS.2185, Paraclostridium_bifermentans_MHMC_14__.RAST.CDS.819, Paraclostridium_bifermentans_MHMC_14__.RAST.CDS.1240, Paraclostridium_bifermentans_MHMC_14__.RAST.CDS.1936, Paraclostridium_bifermentans_MHMC_14__.RAST.CDS.2890, Paraclostridium_bifermentans_MHMC_14__.RAST.CDS.1213, Paraclostridium_bifermentans_MHMC_14__.RAST.CDS.3407, Paraclostridium_bifermentans_MHMC_14__.RAST.CDS.1247, Paraclostridium_bifermentans_MHMC_14__.RAST.CDS.2548, Paraclostridium_bifermentans_MHMC_14__.RAST.CDS.1085, Paraclostridium_bifermentans_MHMC_14__.RAST.CDS.57, Paraclostridium_bifermentans_MHMC_14__.RAST.CDS.1086, Paraclostridium_bifermentans_MHMC_14__.RAST.CDS.56, Paraclostridium_bifermentans_MHMC_14__.RAST.CDS.2097, Paraclostridium_bifermentans_MHMC_14__.RAST.CDS.2521